# Ubiquinone and other terpenoid-quinone biosynthesis - Thermohahella caldifontis
KEGG pathway tcd00130
Organism: Thermohahella caldifontis (Prokaryotes > Bacteria > other Gammaproteobacteria > Thermohahella)
Projected from a reference pathway through KEGG orthologs, so not all of it need apply to this organism.
Only part of this genome's gene assignments is listed here.
Class: Metabolism > Metabolism of cofactors and vitamins

## Reactions
* Chorismate <=> Isochorismate (R01717, EC 5.4.4.2). Catalysed by menaquinone-specific isochorismate synthase: AAIA72_12100.
* Isochorismate => 2-Succinyl-5-enolpyruvyl-6-hydroxy-3-cyclohexene-1-carboxylate. Isochorismate + 2-Oxoglutarate <=> 2-Succinyl-5-enolpyruvyl-6-hydroxy-3-cyclohexene-1-carboxylate + CO2 (R08165, EC 2.2.1.9). Catalysed by 2-succinyl-5-enolpyruvyl-6-hydroxy-3-cyclohexene-1-carboxylate synthase: menD (AAIA72_12105).
* 2-Succinylbenzoyl-CoA <=> 1,4-Dihydroxy-2-naphthoyl-CoA. 2-Succinylbenzoyl-CoA <=> 1,4-Dihydroxy-2-naphthoyl-CoA + H2O (R07263, EC 4.1.3.36). Catalysed by naphthoate synthase: menB (AAIA72_12110).
* 4-Hydroxybenzoate + all-trans-Polyprenyl diphosphate => 4-Hydroxy-3-polyprenylbenzoate. all-trans-Polyprenyl diphosphate + 4-Hydroxybenzoate <=> 4-Hydroxy-3-polyprenylbenzoate + Diphosphate (R05000, EC 2.5.1.39). Catalysed by 4-hydroxybenzoate polyprenyltransferase: ubiA (AAIA72_08920).
* 2-Polyprenyl-6-hydroxyphenol => 2-Polyprenyl-6-methoxyphenol. 2-Polyprenyl-6-hydroxyphenol + S-Adenosyl-L-methionine <=> 2-Polyprenyl-6-methoxyphenol + S-Adenosyl-L-homocysteine (R08769, EC 2.1.1.222). Catalysed by 2-polyprenyl-6-hydroxyphenyl methylase / 3-demethylubiquinone-9 3-methyltransferase: ubiG (AAIA72_01985).
* 2-Polyprenyl-6-methoxyphenol => 2-Methoxy-6-all-trans-polyprenyl-1,4-benzoquinol. 2-Polyprenyl-6-methoxyphenol + Oxygen <=> 2-Methoxy-6-all-trans-polyprenyl-1,4-benzoquinol + H2O (R12658, EC 1.14.13.-). Catalysed by 2-octaprenyl-6-methoxyphenol hydroxylase: ubiH (AAIA72_15480).
* 3-Demethylubiquinol => Ubiquinol. S-Adenosyl-L-methionine + 3-Demethylubiquinol <=> S-Adenosyl-L-homocysteine + Ubiquinol (R12657, EC 2.1.1.64). Catalysed by 2-polyprenyl-6-hydroxyphenyl methylase / 3-demethylubiquinone-9 3-methyltransferase: ubiG.
* 2-Polyprenyl-6-methoxyphenol + Oxygen <=> 2-Polyprenyl-6-methoxy-1,4-benzoquinone + H2O (R08773, EC 1.14.13.-). Catalysed by 2-octaprenyl-6-methoxyphenol hydroxylase: ubiH.

## Modules complete in this genome
* Ubiquinone biosynthesis, prokaryotes, chorismate (+ polyprenyl-PP) => ubiquinol (M00117)
